2487071.3 (emmamglass/ProbioticsAndWomensHealth): Geraniol degradation
Organism: Epilithonimonas vandammei
3 reactions and 3 genes.
The model file names no subsystems; reactions are grouped by the subsystem or pathway that their identifiers have in BiGG, VMH, KEGG or MetaCyc, so a group may be only a fragment of its pathway.
Gene identifiers with a prefix, such as fba:FIC_00098, appear to be sequence matches in KEGG and can belong to other species.

1. 3-Hydroxy-3-(4-Methylpent-3-En-1-Yl)Glutaryl-Coa Acetate-Lyase (7-Methyl-3-Oxooct-6-Enoyl-Coa-Forming), EC 4.1.3.26, 4.1.3.4
   3-Hydroxy-3-(4-methylpent-3-en-1-yl)glutaryl-CoA <=> 7-Methyl-3-oxo-6-octenoyl-CoA + Acetate  (cytosol)
   Genes: fba:FIC_00098

2. 7-methyl-3-oxo-6-octenoyl-CoA:acetyl-CoA C-acyltransferase, EC 2.3.1.-, 2.3.1.16
   CoA + 7-Methyl-3-oxo-6-octenoyl-CoA <=> 5-Methylhex-4-enoyl-CoA + Acetyl-CoA  (cytosol)
   Genes: wij:BWZ20_11490 or este:HNV03_01115

3. 3-methylcrotonyl-CoA:acetyl-CoA C-acyltransferase, EC 2.3.1.-, 2.3.1.16
   5-Methyl-3-oxo-4-hexenoyl-CoA + CoA <=> Acetyl-CoA + Dimethylacryloyl-CoA  (cytosol)
   Genes: wij:BWZ20_11490 or este:HNV03_01115